RNA processing > pre-RNA splicing > U2-type-intron-specific major spliceosome > U2 small nuclear ribonucleoprotein particle (snRNP) > snRNP-associated protein (SR140)
Arabidopsis thaliana, MapMan bin assignment (MapMan store resource 532)

Identifier: 16.1.1.2.9
Parent bin: RNA processing > pre-RNA splicing > U2-type-intron-specific major spliceosome > U2 small nuclear ribonucleoprotein particle (snRNP)

Genes assigned to this bin (2):
- AT5G10800 (RNA recognition motif (RRM)-containing protein)
- RRC1 (RNA recognition motif (RRM)-containing protein)
